EMBL GEMs Rickettsia helvetica C9P9: Purine and Pyrimidine Biosynthesis
Organism: Rickettsia helvetica C9P9
4 reactions and 2 genes.
The model file names no subsystems; reactions are grouped by the subsystem or pathway that their identifiers have in BiGG, VMH, KEGG or MetaCyc, so a group may be only a fragment of its pathway.

1. CTP synthase (glutamine), EC 6.3.4.2
   ATP + L-Glutamine + H2O + UTP -> ADP + CTP + L-Glutamate + 2 H+ + Phosphate  (cytosol)
   Genes: WP_010423280.1

2. Dihydroorotic acid (menaquinone-8)
   (S)-Dihydroorotate + Menaquinone 8 -> Menaquinol 8 + Orotate  (cytosol)

3. Dihydoorotic acid dehydrogenase  irreversible, EC 1.3.99.11
   (S)-Dihydroorotate + O2 -> Hydrogen peroxide + Orotate  (cytosol)

4. Guanylate kinase  GMPdATP, EC 2.7.4.8
   DATP + GMP <-> DADP + GDP  (cytosol)
   Genes: WP_010421208.1

Genes: WP_010423280.1, WP_010421208.1